N(7)-methylguanine-tRNA biosynthesis in Decorospora gaudefroyi

Class: tRNA modification. Proteins placed by automatic annotation (unreviewed entries).

Member: tRNA (guanine(46)-N(7))-methyltransferase (EC 2.1.1.33). Genes: TRM8 (BDW02DRAFT_639499, A0A6A5KDU8)
  guanosine(46) in tRNA + S-adenosyl-L-methionine = N(7)-methylguanosine(46) in tRNA + S-adenosyl-L-homocysteine [RHEA:42708]
Other members. Genes: BDW02DRAFT_211368 (A0A6A5KN60)
